Organism: Caballeronia zhejiangensis. Proteins placed by automatic annotation (unreviewed entries).

Sub-pathway: 3-deoxy-D-manno-octulosonate from D-ribulose 5-phosphate
Step 2 of 3: 3-deoxy-8-phosphooctulonate synthase (EC 2.5.1.55). Genes: kdsA (BG60_14925, A0A656QH31)
  D-arabinose 5-phosphate + phosphoenolpyruvate + H2O = 3-deoxy-alpha-D-manno-2-octulosonate-8-phosphate + phosphate [RHEA:14053]

Pathway: 3-deoxy-D-manno-octulosonate biosynthesis (carbohydrate biosynthesis) in Caballeronia zhejiangensis.
